Organism: Acidithiobacillus thiooxidans ATCC 19377. Proteins placed by automatic annotation (unreviewed entries).

Other members. Genes: GCD22_03526 (A0A5P9XU10)

Pathway: glycosylphosphatidylinositol-anchor biosynthesis (glycolipid biosynthesis) in Acidithiobacillus thiooxidans ATCC 19377.
